# Styrene degradation - Burkholderia orbicola
KEGG pathway bcm00643
Organism: Burkholderia orbicola (Prokaryotes > Bacteria > Betaproteobacteria > Burkholderia)
Projected from a reference pathway through KEGG orthologs, so not all of it need apply to this organism.
Class: Metabolism > Xenobiotics biodegradation and metabolism

## Reactions
Homogentisate => 4-Maleylacetoacetate. Homogentisate + Oxygen <=> 4-Maleylacetoacetate (R02519, EC 1.13.11.5). Catalysed by homogentisate 1,2-dioxygenase: Bcenmc03_0789.
4-Maleylacetoacetate <=> 4-Fumarylacetoacetate (R03181, EC 5.2.1.2). Catalysed by maleylacetoacetate isomerase: Bcenmc03_2821, Bcenmc03_3372.
4-Fumarylacetoacetate => Fumarate + Acetoacetate. Acetoacetate + Fumarate <=> 4-Fumarylacetoacetate + H2O (R01364, EC 3.7.1.2). Catalysed by fumarylacetoacetase: Bcenmc03_0790; fumarylacetoacetate (FAA) hydrolase: Bcenmc03_2927.
Acrylonitrile => Acrylamide. Acrylamide <=> Acrylonitrile + H2O (R05379, EC 4.2.1.84). Catalysed by nitrile hydratase subunit alpha: Bcenmc03_3233; nitrile hydratase subunit beta: Bcenmc03_3234.
Acrylamide => Acrylic acid. Acrylic acid + Ammonia <=> Acrylamide + H2O (R05551, EC 3.5.1.4). Catalysed by amidase: Bcenmc03_0257, Bcenmc03_3230, Bcenmc03_3908, Bcenmc03_4006, Bcenmc03_5611, Bcenmc03_5675.
Phenylacetaldehyde => Phenylacetic acid. Phenylacetaldehyde + NAD+ + H2O <=> Phenylacetic acid + NADH + H+ (R02536, EC 1.2.1.39). Catalysed by phenylacetaldehyde dehydrogenase: Bcenmc03_4503, Bcenmc03_5228, Bcenmc03_5502.
Phenylacetonitrile => 2-Phenylacetamide. Phenylacetonitrile + H2O <=> 2-Phenylacetamide (R07854, EC 4.2.1.84). Catalysed by nitrile hydratase subunit alpha: Bcenmc03_3233; nitrile hydratase subunit beta: Bcenmc03_3234.
2-Phenylacetamide => Phenylacetic acid. 2-Phenylacetamide + H2O <=> Phenylacetic acid + Ammonia (R02540, EC 3.5.1.4). Catalysed by amidase: Bcenmc03_0257, Bcenmc03_3230, Bcenmc03_3908, Bcenmc03_4006, Bcenmc03_5611, Bcenmc03_5675.
Phenylacetonitrile => Phenylacetic acid. Phenylacetonitrile + 2 H2O <=> Phenylacetic acid + Ammonia (R07855, EC 3.5.5.1). Catalysed by nitrilase: Bcenmc03_0671.

## Compounds on the reference map, across all species
Fumarate; Acetoacetate; (S)-Lactate; Acrylic acid; Homogentisate; 2-Hydroxy-2,4-pentadienoate; Phenylacetaldehyde; Lactoyl-CoA; Propenoyl-CoA; 4-Maleylacetoacetate; 4-Fumarylacetoacetate; Acrylamide; Acrylonitrile; 2-Phenylacetamide; 3-Hydroxyphenylacetate; 2-Hydroxyphenylacetate; Styrene; Styrene-cis-2,3-dihydrodiol; 3-Vinylcatechol; Phenylacetic acid; 2-Hydroxy-6-oxoocta-2,4,7-trienoate; Phenylacetonitrile; (Z)-Phenylacetaldehyde oxime; (S)-2-Phenyloxirane

## Related pathways
Citrate cycle (TCA cycle); Phenylalanine metabolism; Benzoate degradation; Pyruvate metabolism; Propanoate metabolism
